EMBL GEMs Ectothiorhodospira mobilis DSM 4180: Transport, Outer Membrane Porin
Organism: Ectothiorhodospira mobilis DSM 4180
49 reactions and 3 genes.
The model file names no subsystems; reactions are grouped by the subsystem or pathway that their identifiers have in BiGG, VMH, KEGG or MetaCyc, so a group may be only a fragment of its pathway.

1. Acetate transport via diffusion (extracellular to periplasm)
   Acetate [extracellular space] <-> Acetate [periplasm]
   Genes: WP_090484616.1 or WP_090484798.1

2. GlcNAc-anhMurNAc transport via diffusion (extracellular to periplasm)
   N-Acetyl-D-glucosamine(anhydrous)N-Acetylmuramic acid [extracellular space] <-> N-Acetyl-D-glucosamine(anhydrous)N-Acetylmuramic acid [periplasm]

3. Butyrate transport via diffusion (extracellular to periplasm)
   Butyrate (n-C4:0) [extracellular space] <-> Butyrate (n-C4:0) [periplasm]
   Genes: WP_090484616.1 or WP_090484798.1

4. Calcium (Ca+2) transport via diffusion (extracellular to periplasm), EC 3.6.3.8
   Calcium [extracellular space] <-> Calcium [periplasm]
   Genes: WP_090484616.1 or WP_090484798.1

5. Cadmium (Cd+2) transport via diffusion (extracellular to periplasm)
   Cadmium [extracellular space] <-> Cadmium [periplasm]
   Genes: WP_090484616.1 or WP_090484798.1

6. Choline transport via diffusion (extracellular to periplasm)
   Choline [extracellular space] <-> Choline [periplasm]

7. Chloride (Cl-1) transport via diffusion (extracellular to periplasm)
   Chloride [extracellular space] <-> Chloride [periplasm]
   Genes: WP_090484616.1 or WP_090484798.1

8. CO2 transport via diffusion (extracellular to periplasm)
   CO2 [extracellular space] <-> CO2 [periplasm]
   Genes: WP_090484616.1 or WP_090484798.1

9. Cobalt (Co+2) transport via diffusion (extracellular to periplasm)
   Co2+ [extracellular space] <-> Co2+ [periplasm]
   Genes: WP_090484616.1 or WP_090484798.1

10. Copper (Cu+2) transport via diffusion (extracellular to periplasm)
   Cu2+ [extracellular space] <-> Cu2+ [periplasm]
   Genes: WP_090484616.1 or WP_090484798.1

11. Ethanol transport via diffusion (extracellular to periplasm)
   Ethanol [extracellular space] <-> Ethanol [periplasm]
   Genes: WP_090484616.1 or WP_090484798.1

12. Iron (II) transport via diffusion (extracellular to periplasm)
   Fe2+ [extracellular space] <-> Fe2+ [periplasm]
   Genes: WP_090484616.1 or WP_090484798.1

13. Formate transport via diffusion (extracellular to periplasm)
   Formate [extracellular space] <-> Formate [periplasm]
   Genes: WP_090484616.1 or WP_090484798.1

14. Glycero-3-phosphoethanolamine transport via diffusion (extracellular to periplasm)
   Sn-Glycero-3-phosphoethanolamine [extracellular space] <-> Sn-Glycero-3-phosphoethanolamine [periplasm]

15. D-gluconate transport via diffusion (extracellular to periplasm)
   D-Gluconate [extracellular space] <-> D-Gluconate [periplasm]

16. Glucose transport via diffusion (extracellular to periplasm)
   D-Glucose [extracellular space] <-> D-Glucose [periplasm]

17. D-glucuronat transport via diffusion (extracellular to periplasm)
   D-Glucuronate [extracellular space] <-> D-Glucuronate [periplasm]
   Genes: WP_090484616.1 or WP_090484798.1

18. Glycerol transport via diffusion (extracellular to periplasm)
   Glycerol [extracellular space] <-> Glycerol [periplasm]
   Genes: WP_090484616.1 or WP_090484798.1

19. H2O transport via diffusion (extracellular to periplasm)
   H2O [extracellular space] <-> H2O [periplasm]
   Genes: WP_090483259.1 or WP_090484616.1 or WP_090484798.1 (can also be spontaneous)

20. H2s transport via diffusion (extracellular to periplasm)
   Hydrogen sulfide [extracellular space] <-> Hydrogen sulfide [periplasm]

21. Hydrogen transport via diffusion (extracellular to periplasm)
   H2 [extracellular space] <-> H2 [periplasm]
   Genes: WP_090484616.1 or WP_090484798.1

22. Proton transport via diffusion (extracellular to periplasm)
   H+ [extracellular space] <-> H+ [periplasm]
   Genes: WP_090484616.1 or WP_090484798.1

23. Hexanoate transport via diffusion (extracellular to periplasm)
   Hexanoate (n-C6:0) [extracellular space] <-> Hexanoate (n-C6:0) [periplasm]

24. Hypoxanthine transport via diffusion (extracellular to periplasm)
   Hypoxanthine [extracellular space] <-> Hypoxanthine [periplasm]
   Genes: WP_090484616.1 or WP_090484798.1

25. L-isoleucine transport via diffusion (extracellular to periplasm)
   L-Isoleucine [extracellular space] <-> L-Isoleucine [periplasm]
   Genes: WP_090484616.1 or WP_090484798.1

26. Potassium transport via diffusion (extracellular to periplasm)
   Potassium [extracellular space] <-> Potassium [periplasm]
   Genes: WP_090484616.1 or WP_090484798.1

27. L-leucine transport via diffusion (extracellular to periplasm)
   L-Leucine [extracellular space] <-> L-Leucine [periplasm]
   Genes: WP_090484616.1 or WP_090484798.1

28. Methanol transport via diffusion (extracellular to periplasm)
   Methanol [extracellular space] <-> Methanol [periplasm]
   Genes: WP_090484616.1 or WP_090484798.1

29. Magnesium (Mg+2) transport via diffusion (extracellular to periplasm)
   Magnesium [extracellular space] <-> Magnesium [periplasm]
   Genes: WP_090484616.1 or WP_090484798.1

30. Manganese (Mn+2) transport via diffusion (extracellular to periplasm)
   Mn2+ [extracellular space] <-> Mn2+ [periplasm]
   Genes: WP_090484616.1 or WP_090484798.1

31. Molybdate transport via diffusion (extracellular to periplasm)
   Molybdate [extracellular space] <-> Molybdate [periplasm]
   Genes: WP_090484616.1 or WP_090484798.1

32. Methanesulfonate transport via diffusion (extracellular to periplasm)
   Methanesulfonate [extracellular space] <-> Methanesulfonate [periplasm]
   Genes: WP_090484616.1 or WP_090484798.1

33. Nitrious oxide transport via diffusion (extracellular to periplasm)
   Nitrous oxide [extracellular space] <-> Nitrous oxide [periplasm]

34. Sodium transport via diffusion (extracellular to periplasm)
   Sodium [extracellular space] <-> Sodium [periplasm]
   Genes: WP_090484616.1 or WP_090484798.1

35. Ammonia transport via diffusion (extracellular to periplasm)
   Ammonium [extracellular space] <-> Ammonium [periplasm]
   Genes: WP_090484616.1 or WP_090484798.1 (can also be spontaneous)

36. Nickel transport via diffusion (extracellular to periplasm)
   Nickel [extracellular space] <-> Nickel [periplasm]
   Genes: WP_090484616.1 or WP_090484798.1

37. Nitrite transport via diffusion (extracellular to periplasm)
   Nitrite [extracellular space] <-> Nitrite [periplasm]
   Genes: WP_090484616.1 or WP_090484798.1

38. Nitrate transport via diffusion (extracellular to periplasm)
   Nitrate [extracellular space] <-> Nitrate [periplasm]
   Genes: WP_090484616.1 or WP_090484798.1

39. Phosphate transport via diffusion (extracellular to periplasm)
   Phosphate [extracellular space] <-> Phosphate [periplasm]
   Genes: WP_090484616.1 or WP_090484798.1

40. Propionate transport via diffusion
   Propionate (n-C3:0) [extracellular space] <-> Propionate (n-C3:0) [periplasm]
   Genes: WP_090484616.1 or WP_090484798.1

41. L-Prolinylglycine transport via diffusion (extracellular to periplasm)
   L-Prolinylglycine [extracellular space] <-> L-Prolinylglycine [periplasm]

42. L-proline transport via diffusion (extracellular to periplasm)
   L-Proline [extracellular space] <-> L-Proline [periplasm]

43. Pyruvate transport via diffusion (extracellular to periplasm)
   Pyruvate [extracellular space] <-> Pyruvate [periplasm]
   Genes: WP_090484616.1 or WP_090484798.1

44. Sulfite transport via diffusion (extracellular to periplasm)
   Sulfite [extracellular space] <-> Sulfite [periplasm]
   Genes: WP_090484616.1 or WP_090484798.1

45. Sulfate transport via diffusion (extracellular to periplasm)
   Sulfate [extracellular space] <-> Sulfate [periplasm]
   Genes: WP_090484616.1 or WP_090484798.1

46. Thiosulfate transport via diffusion (extracellular to periplasm)
   Thiosulfate [extracellular space] <-> Thiosulfate [periplasm]
   Genes: WP_090484616.1 or WP_090484798.1

47. UMP transport via diffusion (extracellular to periplasm)
   UMP [extracellular space] <-> UMP [periplasm]

48. L-valine transport via diffusion (extracellular to periplasm)
   L-Valine [extracellular space] <-> L-Valine [periplasm]
   Genes: WP_090484616.1 or WP_090484798.1

49. Zinc (Zn+2) transport via diffusion (extracellular to periplasm)
   Zinc [extracellular space] <-> Zinc [periplasm]
   Genes: WP_090484616.1 or WP_090484798.1